Pathway: Naphthalene degradation - Fodinisporobacter ferrooxydans
KEGG pathway ffe00626
Organism: Fodinisporobacter ferrooxydans (Prokaryotes > Bacteria > Bacilli > Fodinisporobacter)
Genes are placed on KEGG's reference pathway by orthology. The organism may not use every step.
Only part of this genome's gene assignments is listed here.
Class: Metabolism > Xenobiotics biodegradation and metabolism

Reactions:
  1-Hydroxymethylnaphthalene => 1-Naphthaldehyde. 1-Hydroxymethylnaphthalene + NAD+ <=> 1-Naphthaldehyde + NADH + H+ (R06917, EC 1.1.1.1). Catalysed by alcohol dehydrogenase, propanol-preferring: adhP (LSG31_10055).
  (2-Naphthyl)methanol => 2-Naphthaldehyde. (2-Naphthyl)methanol + NAD+ <=> 2-Naphthaldehyde + NADH + H+ (R06927, EC 1.1.1.1). Catalysed by alcohol dehydrogenase, propanol-preferring: adhP.
